Organism: Roseinatronobacter monicus. Proteins placed by automatic annotation (unreviewed entries).

Member: lipid IVA 3-deoxy-D-manno-octulosonic acid transferase (EC 2.4.99.12). Genes: BD293_0438 (A0A543K9W3), BD293_0437 (A0A543K9X2), BD293_1326 (A0A543KC88), BD293_2519 (A0A543KFK4)
  lipid IVA (E. coli) + CMP-3-deoxy-beta-D-manno-octulosonate = alpha-Kdo-(2->6)-lipid IVA (E. coli) + CMP + H(+) [RHEA:28066]

Pathway: LPS core biosynthesis (bacterial outer membrane biogenesis) in Roseinatronobacter monicus.
